Pathway: Pyrimidine metabolism - Streptomyces griseorubiginosus
KEGG pathway sge00240
Organism: Streptomyces griseorubiginosus (Prokaryotes > Bacteria > Actinomycetota > Streptomyces)
Genes are placed on KEGG's reference pathway by orthology. The organism may not use every step.
Class: Metabolism > Nucleotide metabolism

[Pyrimidine deoxyribonucleotide biosynthesis, UDP => dTTP (module M00938, complete in this genome)]
1. UDP => dUDP. dUDP + Thioredoxin disulfide + H2O <=> Thioredoxin + UDP (R02018, EC 1.17.4.1). Catalysed by ribonucleoside-diphosphate reductase alpha chain: nrdJ (DWG14_02237), nrdA (DWG14_02909); ribonucleoside-diphosphate reductase beta chain: nrdB (DWG14_02910).
2. dUDP <=> dUTP. ATP + dUDP <=> ADP + dUTP (R02331, EC 2.7.4.6). Catalysed by nucleoside-diphosphate kinase: ndkA (DWG14_05549).
3. dUTP => dUMP. dUTP + H2O <=> dUMP + Diphosphate (R02100, EC 3.6.1.23). Catalysed by dUTP diphosphatase: dut (DWG14_02174).
4. dUMP => dTMP. 5,10-Methylenetetrahydrofolate + dUMP + NADPH + H+ <=> Tetrahydrofolate + dTMP + NADP+ (R06613, EC 2.1.1.148). Catalysed by thymidylate synthase (FAD): thyX (DWG14_02315).
5. dTMP => dTDP. ATP + dTMP <=> ADP + dTDP (R02094, EC 2.7.4.9). Catalysed by dTMP kinase: tmk (DWG14_03826).
6. dTDP <=> dTTP. ATP + dTDP <=> ADP + dTTP (R02093, EC 2.7.4.6). Catalysed by nucleoside-diphosphate kinase: ndkA.

[Pyrimidine ribonucleotide biosynthesis, UMP => UDP/UTP,CDP/CTP (module M00052, complete in this genome)]
1. UMP <=> UDP. ATP + UMP <=> ADP + UDP (R00158, EC 2.7.4.22). Catalysed by uridylate kinase: pyrH (DWG14_02444).
2. UDP <=> UTP. ATP + UDP <=> ADP + UTP (R00156, EC 2.7.4.6). Catalysed by nucleoside-diphosphate kinase: ndkA.
3. UTP => CTP. ATP + UTP + Ammonia <=> ADP + Orthophosphate + CTP (R00571, EC 6.3.4.2). Catalysed by CTP synthase: pyrG (DWG14_06646). Alternatively: ATP + UTP + L-Glutamine + H2O <=> ADP + Orthophosphate + CTP + L-Glutamate (R00573, EC 6.3.4.2). Catalysed by CTP synthase: pyrG.
4. CTP <=> CDP. ATP + CDP <=> ADP + CTP (R00570, EC 2.7.4.6). Catalysed by nucleoside-diphosphate kinase: ndkA.

[Deoxyribonucleotide biosynthesis, ADP/GDP/CDP/UDP => dATP/dGTP/dCTP/dUTP (module M00053, complete in this genome)]
1. ADP => dADP. dADP + Thioredoxin disulfide + H2O <=> Thioredoxin + ADP (R02017, EC 1.17.4.1). Catalysed by ribonucleoside-diphosphate reductase alpha chain: nrdJ, nrdA; ribonucleoside-diphosphate reductase beta chain: nrdB.
2. dADP => dATP. ATP + dADP <=> ADP + dATP (R01137, EC 2.7.4.6). Catalysed by nucleoside-diphosphate kinase: ndkA.
3. New starting compound: GDP => dGDP. dGDP + Thioredoxin disulfide + H2O <=> GDP + Thioredoxin (R02019, EC 1.17.4.1). Catalysed by ribonucleoside-diphosphate reductase alpha chain: nrdJ, nrdA; ribonucleoside-diphosphate reductase beta chain: nrdB.
4. dGDP => dGTP. ATP + dGDP <=> ADP + dGTP (R01857, EC 2.7.4.6). Catalysed by nucleoside-diphosphate kinase: ndkA.
5. New starting compound: CDP => dCDP. dCDP + Thioredoxin disulfide + H2O <=> Thioredoxin + CDP (R02024, EC 1.17.4.1). Catalysed by ribonucleoside-diphosphate reductase alpha chain: nrdJ, nrdA; ribonucleoside-diphosphate reductase beta chain: nrdB.
6. dCDP <=> dCTP. ATP + dCDP <=> ADP + dCTP (R02326, EC 2.7.4.6). Catalysed by nucleoside-diphosphate kinase: ndkA.
7. New starting compound: UDP => dUDP. Reaction R02018 (nrdJ, nrdA, nrdB), as in step 1 of module M00938.
8. dUDP <=> dUTP. Reaction R02331 (ndkA), as in step 2 of module M00938.

[De novo pyrimidine biosynthesis, glutamine (+ PRPP) => UMP (module M00051, partly present)]
1. L-Glutamine => Carbamoyl phosphate. 2 ATP + L-Glutamine + HCO3- + H2O <=> 2 ADP + Orthophosphate + L-Glutamate + Carbamoyl phosphate (R00575, EC 6.3.5.5). Catalysed by carbamoyl-phosphate synthase large subunit: carB_2 (DWG14_07015); carbamoyl-phosphate synthase small subunit: carA_1 (DWG14_07014).
2. Carbamoyl phosphate => N-Carbamoyl-L-aspartate. Carbamoyl phosphate + L-Aspartate <=> Orthophosphate + N-Carbamoyl-L-aspartate (R01397, EC 2.1.3.2). Catalysed by aspartate carbamoyltransferase catalytic subunit: pyrB (DWG14_07011).
3. N-Carbamoyl-L-aspartate <=> (S)-Dihydroorotate. (S)-Dihydroorotate + H2O <=> N-Carbamoyl-L-aspartate (R01993, EC 3.5.2.3). Catalysed by dihydroorotase: pyrC (DWG14_07012).
4. (S)-Dihydroorotate <=> Orotate. (S)-Dihydroorotate + Quinone <=> Orotate + Hydroquinone (R01868, EC 1.3.5.2). Catalysed by dihydroorotate dehydrogenase: pyrD (DWG14_07016).
5. Orotate + 5-Phospho-alpha-D-ribose 1-diphosphate <=> Orotidine 5'-phosphate. Orotidine 5'-phosphate + Diphosphate <=> Orotate + 5-Phospho-alpha-D-ribose 1-diphosphate (R01870, EC 2.4.2.10). Catalysed by orotate phosphoribosyltransferase: pyrE (DWG14_03965).
6. Orotidine 5'-phosphate => UMP. Orotidine 5'-phosphate <=> UMP + CO2 (R00965, EC 4.1.1.23). Catalysed by orotidine-5'-phosphate decarboxylase: pyrF (DWG14_07017).

[Pyrimidine degradation, uracil => beta-alanine, thymine => 3-aminoisobutanoate (module M00046, partly present)]
1. Uracil <=> 5,6-Dihydrouracil. Reaction R00978 or R00977. No gene is listed for this step.
2. 5,6-Dihydrouracil <=> 3-Ureidopropionate. 5,6-Dihydrouracil + H2O <=> 3-Ureidopropionate (R02269, EC 3.5.2.2). Catalysed by dihydropyrimidinase: DWG14_01772.
3. 3-Ureidopropionate => beta-Alanine. 3-Ureidopropionate + H2O <=> beta-Alanine + CO2 + Ammonia (R00905, EC 3.5.1.6). Catalysed by beta-ureidopropionase: DWG14_01773, DWG14_01776; beta-ureidopropionase / N-carbamoyl-L-amino-acid hydrolase: amaB (DWG14_05007).
4. New starting compound: Thymine <=> (R)-5,6-Dihydrothymine. Reaction R01415 or R11026. No gene is listed for this step.
5. (R)-5,6-Dihydrothymine <=> (R)-3-Ureidoisobutyrate. (R)-5,6-Dihydrothymine + H2O <=> (R)-3-Ureidoisobutyrate (R03055, EC 3.5.2.2). Catalysed by dihydropyrimidinase: DWG14_01772.
6. (R)-3-Ureidoisobutyrate => (R)-3-Amino-2-methylpropanoate. (R)-3-Ureidoisobutyrate + H2O <=> (R)-3-Amino-2-methylpropanoate + CO2 + Ammonia (R04666, EC 3.5.1.6). Catalysed by beta-ureidopropionase: DWG14_01773, DWG14_01776; beta-ureidopropionase / N-carbamoyl-L-amino-acid hydrolase: amaB.

[Further reactions]
3-Oxopropanoate => 3-Hydroxypropanoate. 3-Hydroxypropanoate + NADP+ <=> 3-Oxopropanoate + NADPH + H+ (R09289, EC 1.1.1.-). Catalysed by 3-hydroxypropanoate dehydrogenase: rutE (DWG14_03064).
Uracil => UMP. UMP + Diphosphate <=> Uracil + 5-Phospho-alpha-D-ribose 1-diphosphate (R00966, EC 2.4.2.9). Catalysed by uracil phosphoribosyltransferase: upp (DWG14_04410); pyrimidine operon attenuation protein / uracil phosphoribosyltransferase: pyrR (DWG14_07010).
UMP => Uridine. UMP + H2O <=> Uridine + Orthophosphate (R00963, EC 3.1.3.5). Catalysed by 5'-nucleotidase: yhcR (DWG14_04541); 5'-nucleotidase: nagD (DWG14_05263); 5'-nucleotidase / UDP-sugar diphosphatase: DWG14_03632.
Uracil <=> Pseudouridine 5'-phosphate. Uracil + D-Ribose 5-phosphate <=> Pseudouridine 5'-phosphate + H2O (R01055, EC 4.2.1.70). Catalysed by pseudouridylate synthase: psuG (DWG14_06397).
dUMP => dUDP. ATP + dUMP <=> ADP + dUDP (R02098, EC 2.7.4.9). Catalysed by dTMP kinase: tmk.
dUMP => Deoxyuridine. dUMP + H2O <=> Deoxyuridine + Orthophosphate (R02102, EC 3.1.3.5). Catalysed by 5'-nucleotidase: yhcR; 5'-nucleotidase: nagD; 5'-nucleotidase / UDP-sugar diphosphatase: DWG14_03632.
Deoxyuridine => dUMP. ATP + Deoxyuridine <=> ADP + dUMP (R02099, EC 2.7.1.21). Catalysed by thymidine kinase: tdk (DWG14_02189).
Deoxyuridine <=> Uracil. Deoxyuridine + Orthophosphate <=> Uracil + 2-Deoxy-D-ribose 1-phosphate (R02484, EC 2.4.2.4). Catalysed by thymidine phosphorylase: deoA (DWG14_03210).
dTMP => Thymidine. dTMP + H2O <=> Thymidine + Orthophosphate (R01569, EC 3.1.3.5). Catalysed by 5'-nucleotidase: yhcR; 5'-nucleotidase: nagD; 5'-nucleotidase / UDP-sugar diphosphatase: DWG14_03632.
Thymidine => dTMP. ATP + Thymidine <=> ADP + dTMP (R01567, EC 2.7.1.21). Catalysed by thymidine kinase: tdk.
Thymidine <=> Thymine + 2-Deoxy-D-ribose 1-phosphate. Thymidine + Orthophosphate <=> Thymine + 2-Deoxy-D-ribose 1-phosphate (R01570, EC 2.4.2.4). Catalysed by thymidine phosphorylase: deoA.
dTTP => dTMP. dTTP + H2O <=> dTMP + Diphosphate (R11323, EC 3.6.1.-). Catalysed by nucleoside triphosphate pyrophosphatase: DWG14_03178.
UTP => UMP. UTP + H2O <=> UMP + Diphosphate (R00662, EC 3.6.1.-). Catalysed by nucleoside triphosphate pyrophosphatase: DWG14_03178.
CTP => CMP. CTP + H2O <=> CMP + Diphosphate (R00515, EC 3.6.1.-). Catalysed by nucleoside triphosphate pyrophosphatase: DWG14_03178.
Cytosine => Uracil. Cytosine + H2O <=> Uracil + Ammonia (R00974, EC 3.5.4.1). Catalysed by cytosine/creatinine deaminase: codAch2 (DWG14_03493); cytosine/creatinine deaminase: tadA_1 (DWG14_03611).
CMP => Cytidine. CMP + H2O <=> Cytidine + Orthophosphate (R00511, EC 3.1.3.5). Catalysed by 5'-nucleotidase: yhcR; 5'-nucleotidase: nagD; 5'-nucleotidase / UDP-sugar diphosphatase: DWG14_03632.
CMP <=> CDP. ATP + CMP <=> ADP + CDP (R00512, EC 2.7.4.25). Catalysed by CMP/dCMP kinase: cmk (DWG14_06663).
dCMP => Deoxycytidine. dCMP + H2O <=> Deoxycytidine + Orthophosphate (R01664, EC 3.1.3.5). Catalysed by 5'-nucleotidase: yhcR; 5'-nucleotidase: nagD; 5'-nucleotidase / UDP-sugar diphosphatase: DWG14_03632.
dCMP <=> dCDP. ATP + dCMP <=> ADP + dCDP (R01665, EC 2.7.4.25). Catalysed by CMP/dCMP kinase: cmk.
2'-Deoxy-5-hydroxymethylcytidine-5'-diphosphate => 2'-Deoxy-5-hydroxymethylcytidine-5'-triphosphate. 2'-Deoxy-5-hydroxymethylcytidine-5'-diphosphate + ATP <=> 2'-Deoxy-5-hydroxymethylcytidine-5'-triphosphate + ADP (R00139, EC 2.7.4.6). Catalysed by nucleoside-diphosphate kinase: ndkA.
Deoxycytidine => Deoxyuridine. Deoxycytidine + H2O <=> Deoxyuridine + Ammonia (R02485, EC 3.5.4.5). Catalysed by cytidine deaminase: cdd (DWG14_03211), bsr (DWG14_04382).
dCTP => dUTP. dCTP + H2O <=> dUTP + Ammonia (R02325, EC 3.5.4.13). Catalysed by dCTP deaminase: dcd_1 (DWG14_03633), dcd_2 (DWG14_03634), dcd_3 (DWG14_04011).
Cytidine => Uridine. Cytidine + H2O <=> Uridine + Ammonia (R01878, EC 3.5.4.5). Catalysed by cytidine deaminase: cdd, bsr.
5-Methylcytosine => Thymine. 5-Methylcytosine + H2O <=> Thymine + Ammonia (R01411, EC 3.5.4.1). Catalysed by cytosine/creatinine deaminase: codAch2; cytosine/creatinine deaminase: tadA_1.
2',3'-Cyclic UMP => 3'-UMP. 2',3'-Cyclic UMP + H2O <=> 3'-UMP (R03538, EC 3.1.4.16). Catalysed by 2',3'-cyclic-nucleotide 2'-phosphodiesterase / 3'-nucleotidase: yfkN (DWG14_03932), cpdB (DWG14_06339).
3'-UMP => Uridine. 3'-UMP + H2O <=> Uridine + Orthophosphate (R01877, EC 3.1.3.6). Catalysed by 2',3'-cyclic-nucleotide 2'-phosphodiesterase / 3'-nucleotidase: yfkN, cpdB.
2',3'-Cyclic CMP => 3'-CMP. 2',3'-Cyclic CMP + H2O <=> 3'-CMP (R03929, EC 3.1.4.16). Catalysed by 2',3'-cyclic-nucleotide 2'-phosphodiesterase / 3'-nucleotidase: yfkN, cpdB.
3'-CMP => Cytidine. 3'-CMP + H2O <=> Cytidine + Orthophosphate (R02370, EC 3.1.3.6). Catalysed by 2',3'-cyclic-nucleotide 2'-phosphodiesterase / 3'-nucleotidase: yfkN, cpdB.

[Compounds on the reference map, across all species]
UDP; DNA; RNA; CMP; CTP; L-Glutamine; UTP; Urea; beta-Alanine; UMP; Uracil; CDP; 5-Phospho-alpha-D-ribose 1-diphosphate; Carbamoyl phosphate; Thymine; Thymidine; 3-Oxopropanoate; dCMP; Orotate; Uridine; (S)-Dihydroorotate; dTDP; dTMP; dUMP; Cytosine; Malonate; 5,6-Dihydrouracil; N-Carbamoyl-L-aspartate; dCTP; dTTP; dUTP; Cytidine; Deoxyuridine; 2-Deoxy-D-ribose 1-phosphate; dCDP; Barbiturate; Deoxycytidine; 3',5'-Cyclic CMP; 3-Hydroxypropanoate; Orotidine 5'-phosphate; Pseudouridine 5'-phosphate; (R)-3-Amino-2-methylpropanoate; dUDP; 3'-UMP; Carbamate; Pseudouridine; Methylmalonate; 2',3'-Cyclic CMP; 2',3'-Cyclic UMP; 5-Methylcytosine; 3-Ureidopropionate; 5-Hydroxymethyldeoxycytidylate; 5-Methylbarbiturate; 3'-CMP; P1,P4-Bis(5'-uridyl) tetraphosphate; 2'-Deoxy-5-hydroxymethylcytidine-5'-diphosphate; 2'-Deoxy-5-hydroxymethylcytidine-5'-triphosphate; 3-Oxo-3-ureidopropanoate; (Z)-3-Ureidoacrylate peracid; (Z)-3-Peroxyaminoacrylate; Aminoacrylate; Ureidoacrylate; 3-Oxo-3-ureidoisobutyrate; (R)-5,6-Dihydrothymine; (R)-3-Ureidoisobutyrate; 3',5'-Cyclic UMP

[Modules complete in this genome]
Pyrimidine ribonucleotide biosynthesis, UMP => UDP/UTP,CDP/CTP (M00052)
Deoxyribonucleotide biosynthesis, ADP/GDP/CDP/UDP => dATP/dGTP/dCTP/dUTP (M00053)
Pyrimidine deoxyribonucleotide biosynthesis, UDP => dTTP (M00938)

[Related pathways]
Pentose phosphate pathway; Arginine biosynthesis; Alanine, aspartate and glutamate metabolism; Valine, leucine and isoleucine degradation; beta-Alanine metabolism
